L-alanine degradation via dehydrogenase pathway in Halanaerobium saccharolyticum subsp. saccharolyticum DSM 6643

Class: Amino-acid degradation. Proteins placed by automatic annotation (unreviewed entries).

Sub-pathway: NH(3) and pyruvate from L-alanine
Step 1 of 1: alanine dehydrogenase (EC 1.4.1.1). Genes: HSACCH_00940 (M5DZW7)
  L-alanine + NAD(+) + H2O = pyruvate + NH4(+) + NADH + H(+) [RHEA:18405]
